MapMan bin: Nutrient uptake
Species: Zea mays
Database: MapMan bin assignment (PLAZA 5.0)
Identifier: 25
Child terms with annotated genes: Nutrient uptake > nitrogen assimilation (45); Nutrient uptake > sulfur assimilation (16); Nutrient uptake > phosphorus assimilation (30); Nutrient uptake > metal homeostasis (92)

Nutrient uptake > nitrogen assimilation (45):
- NAR (Nitrate reductase [NAD(P)H])
- Zm00001eb199420
- LOC100502380 (Amino acid dehydrogenase family protein)
- LOC103652818 (receptor-like protein kinase HSL1)
- LOC100273311 (uncharacterized LOC100273311)
- LOC109944895 (probable high-affinity nitrate transporter 2.4)
- LOC542220 (glutamic dehydrogenase 1)
- LOC778437 (high affinity nitrate transporter)
- LOC103651348 (glutamate synthase 1 [NADH], chloroplastic)
- LOC100278083 (uncharacterized LOC100278083)
- LOC100279242 (uncharacterized LOC100279242)
- LOC100282625 (aspartate aminotransferase)
- LOC103643134 (nitrate reductase [NADH]-like)
- LOC103637664 (protein NRT1/ PTR FAMILY 6.3)
- LOC109939975 (nitrate reductase [NADH] 3)
- LOC542746 (glutamine synthetase 1)
- LOC103640923 (receptor protein-tyrosine kinase CEPR1)
- LOC542520 (glutamine synthetase 6)
- LOC100381684 (uncharacterized LOC100381684)
- LOC103654219 (nitrate reductase [NAD(P)H])
- Zm00001eb295220
- LOC100279303 (uncharacterized LOC100279303)
- LOC542401 (glutamine synthetase 5)
- LOC542092 (nitrate transport 2)
- LOC103636185 (glutamate synthase 1 [NADH], chloroplastic)
- LOC100274119 (aspartate aminotransferase)
- Zm00001eb392630
- LOC103636218 (high-affinity nitrate transporter 2.3)
- NNR1 (nitrate reductase [NADH]-like)
- LOC542400 (glutamine synthetase 2)
- LOC778428 (high affinity nitrate transporter)
- LOC100381753 (uncharacterized LOC100381753)
- LOC103649534 (uncharacterized LOC103649534)
- LOC103627781 (ferredoxin--nitrite reductase, chloroplastic-like)
- LOC103650929 (receptor protein-tyrosine kinase CEPR2)
- LOC606442 (putative high affinity nitrate transporter)
- LOC542710 (ferredoxin-dependent glutamate synthase 1)
- LOC103626520 (high-affinity nitrate transporter 2.1)
- LOC103635017 (protein NLP3)
- LOC103637665 (protein NRT1/ PTR FAMILY 6.3)
- LOC542264 (nitrite reductase2)
- LOC103650299 (receptor protein-tyrosine kinase CEPR1)
- LOC542214 (glutamine synthetase 4)
- LOC103630501 (protein NRT1/ PTR FAMILY 6.3)
- LOC100193614 (glutamic dehydrogenase2)

Nutrient uptake > sulfur assimilation (16):
Zm00001eb402870 LOC542221 LOC100276991 LOC100217102 LOC103647705 LOC103641688 Zm00001eb223740 LOC100193315 LOC103642918 LOC103643994 Zm00001eb049210 LOC100281036 LOC100857009 LOC606419 LOC103637465 LOC103625889

Nutrient uptake > phosphorus assimilation (30):
LOC100216718, LOC100274874, LOC100281812, LOC100285165, LOC100304369, LOC100382084, LOC100382148, LOC100382688, LOC100502171, LOC103627883, LOC103630022, LOC103638683, LOC103641502, LOC103643601, LOC103646747, LOC103651829, LOC103654129, pht1, pht10, pht11, pht12, pht2, pht3, pht6, pht7,
pht9, SPX5_0, Zm00001eb087720, Zm00001eb264230, Zm00001eb345810

Nutrient uptake > metal homeostasis (92):
- LOC100191283 (uncharacterized LOC100191283)
- LOC100191339 (uncharacterized LOC100191339)
- LOC100191596 (tetracycline transporter protein)
- LOC100191831 (uncharacterized LOC100191831)
- LOC100192483 (putative metal-nicotianamine transporter YSL6)
- LOC100193424 (nicotianamine aminotransferase 1)
- LOC100193990 (uncharacterized LOC100193990)
- LOC100194106 (uncharacterized LOC100194106)
- LOC100272237 (uncharacterized LOC100272237)
- LOC100272590 (uncharacterized LOC100272590)
- LOC100272601 (uncharacterized LOC100272601)
- LOC100272739 (uncharacterized LOC100272739)
- LOC100272997 (uncharacterized LOC100272997)
- LOC100273175 (uncharacterized LOC100273175)
- LOC100273385 (uncharacterized LOC100273385)
- LOC100273614 (DNA/RNA-binding protein Kin17 conserved region)
- LOC100274393 (uncharacterized LOC100274393)
- LOC100276039 (Protein TIC 21 chloroplastic)
- LOC100276397 (uncharacterized LOC100276397)
- LOC100277128 (uncharacterized LOC100277128)
- LOC100279387 (uncharacterized LOC100279387)
- LOC100280093 (uncharacterized LOC100280093)
- LOC100280197 (uncharacterized LOC100280197)
- LOC100281526 (uncharacterized LOC100281526)
- LOC100281729 (symbiotic ammonium transporter)
- LOC100282178 (amelogenin precursor like protein)
- LOC100282204 (uncharacterized LOC100282204)
- LOC100282509 (uncharacterized LOC100282509)
- LOC100282769 (uncharacterized LOC100282769)
- LOC100282864 (copper chaperone)
- LOC100283771 (antigenic determinant of rec-A protein)
- LOC100285295 (nicotianamine synthase 3)
- LOC100286079 (uncharacterized LOC100286079)
- LOC100286321 (copper transporter 1)
- LOC100322876 (uncharacterized LOC100322876)
- LOC100382320 (Metal-nicotianamine transporter YSL2)
- LOC100382434 (uncharacterized LOC100382434)
- LOC100383509 (Vacuolar iron transporter 1)
- LOC100383875 (multidrug and toxic compound extrusion3)
- LOC100502428 (Putative ferroportin-domain family protein)
- LOC100505456 (uncharacterized LOC100505456)
- LOC100526748 (uncharacterized LOC100526748)
- LOC103627453 (probable metal-nicotianamine transporter YSL14)
- LOC103627488 (probable metal-nicotianamine transporter YSL16)
- LOC103630692 (zinc finger protein-related)
- LOC103632609 (2'-deoxymugineic-acid 2'-dioxygenase)
- LOC103632716 (vacuolar iron transporter 1.2-like)
- LOC103632817 (copper transporter 5.1)
- LOC103633171 (transcription factor bHLH18)
- LOC103634563 (nicotianamine synthase 2)
- LOC103635576 (probable metal-nicotianamine transporter YSL3)
- LOC103636279 (protein IRON-RELATED TRANSCRIPTION FACTOR 2)
- LOC103636532 (probable metal-nicotianamine transporter YSL18)
- LOC103639224 (nicotianamine synthase 2)
- LOC103640716 (transcription factor MYC2)
- LOC103641360 (transcription factor MYC2)
- LOC103641669 (transcription factor bHLH18)
- LOC103641860 (probable metal-nicotianamine transporter YSL12)
- LOC103642192 (probable metal-nicotianamine transporter YSL10)
- LOC103643033 (copper transporter 5.1)
- LOC103643789 (nicotianamine synthase 3)
- LOC103644400 (transcription factor bHLH18)
- LOC103644524 (transcription factor bHLH18)
- LOC103644803 (probable metal-nicotianamine transporter YSL14)
- LOC103646191 (probable metal-nicotianamine transporter YSL11)
- LOC103646192 (probable metal-nicotianamine transporter YSL13)
- LOC103646489 (copper transporter 6-like)
- LOC103648414 (probable metal-nicotianamine transporter YSL14)
- LOC103654559 (copper transporter 4)
- LOC103654977 (probable metal-nicotianamine transporter YSL8)
- LOC109939596 (E3 ubiquitin-protein ligase ATL23)
- LOC110386945 (uncharacterized LOC110386945)
- LOC118476893 (transcription factor ILR3)
- LOC541637 (nicotianamine synthase 2)
- LOC541800 (yellow stripe 1)
- LOC541975 (putative zinc finger protein)
- LOC542392 (ferritin homolog 2)
- LOC542480 (nicotianamine synthase 1)
- LOC542553 (ferritin 1)
- Zm00001eb042510
- Zm00001eb052210
- Zm00001eb068890
- Zm00001eb099150
- Zm00001eb099160
- Zm00001eb140680
- Zm00001eb171220
- Zm00001eb242690
- Zm00001eb327100
- Zm00001eb339470
- Zm00001eb384360
- Zm00001eb386850
- Zm00001eb396250
